A KEGG organism pathway
Organism: Paenibacillus nuruki (Prokaryotes > Bacteria > Bacilli > Paenibacillus)
The steps and any description are KEGG's general ones. This genome's genes are matched to them by orthology.

## Genes
rpoB (AASFL403_22415): DNA-directed RNA polymerase subunit beta [K03043; EC 2.7.7.6]
rpoC (AASFL403_22420): DNA-directed RNA polymerase subunit beta' [K03046; EC 2.7.7.6]
rpoA (AASFL403_22590): DNA-directed RNA polymerase subunit alpha [K03040; EC 2.7.7.6]
rpoZ (AASFL403_04170): DNA-directed RNA polymerase subunit omega [K03060; EC 2.7.7.6]
rpoE (AASFL403_18450): DNA-directed RNA polymerase subunit delta [K03048]

The pathway described above: RNA polymerase - Paenibacillus nuruki
KEGG pathway pnk03020
Class: Genetic Information Processing > Transcription
